Bacteriochlorophyll biosynthesis (light-independent) in Caenispirillum salinarum AK4

Class: Porphyrin-containing compound metabolism. Proteins placed by automatic annotation (unreviewed entries).

Member: ferredoxin:protochlorophyllide reductase (ATP-dependent) (EC 1.3.7.7). Genes: bchB (C882_1696, K9HRE1), bchN (C882_1701, K9HRE6), bchL (C882_1694, K9HXE6)
  chlorophyllide a + oxidized 2[4Fe-4S]-[ferredoxin] + 2 ADP + 2 phosphate = protochlorophyllide a + reduced 2[4Fe-4S]-[ferredoxin] + 2 ATP + 2 H2O [RHEA:28202]
Member: magnesium-protoporphyrin IX monomethyl ester (oxidative) cyclase (EC 1.14.13.81). Genes: acsF (C882_1688, K9H3J3)
  Mg-protoporphyrin IX 13-monomethyl ester + 3 NADPH + 3 O2 + 2 H(+) = 3,8-divinyl protochlorophyllide a + 3 NADP(+) + 5 H2O [RHEA:33235]
